# Nutrient uptake > metal homeostasis > iron > regulation > signal transduction factor (PRI1)

Organism: Daucus carota
Source: MapMan bin assignment (PLAZA 5.0)

Genes assigned to this bin (7):
- DCAR_022520
- DCAR_004178
- DCAR_021193
- DCAR_019207
- DCAR_008114
- DCAR_008117
- DCAR_010015

Identifier: 25.4.2.1.2
Parent bin: Nutrient uptake > metal homeostasis > iron > regulation
